Pathway: Citrate cycle (TCA cycle) - Stutzerimonas decontaminans
KEGG pathway pstu00020
Organism: Stutzerimonas decontaminans (Prokaryotes > Bacteria > other Gammaproteobacteria > Stutzerimonas)
Projected from a reference pathway through KEGG orthologs, so not all of it need apply to this organism.
Class: Metabolism > Carbohydrate metabolism

Citrate cycle (TCA cycle, Krebs cycle) (module M00009, complete in this genome):
Step 1: Acetyl-CoA + Oxaloacetate <=> Citrate. Citrate + CoA <=> Acetyl-CoA + H2O + Oxaloacetate (R00351, EC 2.3.3.1, 2.3.3.5). Catalysed by citrate synthase: gltA (UIB01_12685); 2-methylcitrate synthase: UIB01_11795.
Step 2: Citrate <=> Isocitrate. Citrate <=> cis-Aconitate + H2O (R01325, EC 4.2.1.3). Catalysed by aconitate hydratase 2 / 2-methylisocitrate dehydratase: UIB01_11740; aconitate hydratase A / 2-methylisocitrate dehydratase: UIB01_12790. Then: Isocitrate <=> cis-Aconitate + H2O (R01900, EC 4.2.1.3). Catalysed by aconitate hydratase 2 / 2-methylisocitrate dehydratase: UIB01_11740; aconitate hydratase A / 2-methylisocitrate dehydratase: UIB01_12790. Alternatively: Citrate <=> Isocitrate (R01324, EC 4.2.1.3). Catalysed by aconitate hydratase 2 / 2-methylisocitrate dehydratase: UIB01_11740; aconitate hydratase A / 2-methylisocitrate dehydratase: UIB01_12790.
Step 3: Isocitrate => 2-Oxoglutarate. Isocitrate + NADP+ <=> Oxalosuccinate + NADPH + H+ (R01899, EC 1.1.1.42). Catalysed by isocitrate dehydrogenase: UIB01_10470, UIB01_10475. Then: Oxalosuccinate <=> 2-Oxoglutarate + CO2 (R00268, EC 1.1.1.42). Catalysed by isocitrate dehydrogenase: UIB01_10470, UIB01_10475. Alternatively: Isocitrate + NADP+ <=> 2-Oxoglutarate + CO2 + NADPH + H+ (R00267, EC 1.1.1.42). Catalysed by isocitrate dehydrogenase: UIB01_10470, UIB01_10475.
Step 4: 2-Oxoglutarate + Enzyme N6-(lipoyl)lysine => [Dihydrolipoyllysine-residue succinyltransferase] S-succinyldihydrolipoyllysine. 2-Oxoglutarate + Thiamin diphosphate <=> 3-Carboxy-1-hydroxypropyl-ThPP + CO2 (R00621, EC 1.2.4.2). Catalysed by 2-oxoglutarate dehydrogenase E1 component: UIB01_12660. Then: 3-Carboxy-1-hydroxypropyl-ThPP + Enzyme N6-(lipoyl)lysine <=> [Dihydrolipoyllysine-residue succinyltransferase] S-succinyldihydrolipoyllysine + Thiamin diphosphate (R03316, EC 1.2.4.2). Catalysed by 2-oxoglutarate dehydrogenase E1 component: UIB01_12660. Alternatively: 2-Oxoglutarate + Enzyme N6-(lipoyl)lysine <=> [Dihydrolipoyllysine-residue succinyltransferase] S-succinyldihydrolipoyllysine + CO2 (R01700, EC 1.2.4.2). Catalysed by 2-oxoglutarate dehydrogenase E1 component: UIB01_12660.
Step 5: [Dihydrolipoyllysine-residue succinyltransferase] S-succinyldihydrolipoyllysine <=> Succinyl-CoA + Enzyme N6-(dihydrolipoyl)lysine. Succinyl-CoA + Enzyme N6-(dihydrolipoyl)lysine <=> CoA + [Dihydrolipoyllysine-residue succinyltransferase] S-succinyldihydrolipoyllysine (R02570, EC 2.3.1.61). Catalysed by 2-oxoglutarate dehydrogenase E2 component (dihydrolipoamide succinyltransferase): UIB01_12655.
Step 6: Enzyme N6-(dihydrolipoyl)lysine <=> Enzyme N6-(lipoyl)lysine. Enzyme N6-(dihydrolipoyl)lysine + NAD+ <=> Enzyme N6-(lipoyl)lysine + NADH + H+ (R07618, EC 1.8.1.4). Catalysed by dihydrolipoyl dehydrogenase: UIB01_12650.
Step 7: Succinyl-CoA <=> Succinate. ATP + Succinate + CoA <=> ADP + Orthophosphate + Succinyl-CoA (R00405, EC 6.2.1.5). Catalysed by succinyl-CoA synthetase alpha subunit: UIB01_12640; succinyl-CoA synthetase beta subunit: sucC (UIB01_12645). Alternatively: Succinyl-CoA + Acetate <=> Acetyl-CoA + Succinate (R10343, EC 2.8.3.18). Catalysed by succinyl-CoA:acetate CoA-transferase: UIB01_02460, UIB01_06975.
Step 8: Succinate <=> Fumarate. Quinone + Succinate <=> Hydroquinone + Fumarate (R02164, EC 1.3.5.1). Catalysed by succinate dehydrogenase flavoprotein subunit: sdhA (UIB01_12670); succinate dehydrogenase iron-sulfur subunit: sdhB (UIB01_12665); succinate dehydrogenase cytochrome b subunit: UIB01_12680; succinate dehydrogenase membrane anchor subunit: UIB01_12675.
Step 9: Fumarate <=> (S)-Malate. (S)-Malate <=> Fumarate + H2O (R01082, EC 4.2.1.2). Catalysed by fumarate hydratase, class I: UIB01_16425; fumarate hydratase, class II: UIB01_13565.
Step 10: (S)-Malate => Oxaloacetate. (S)-Malate + Quinone <=> Oxaloacetate + Hydroquinone (R00361, EC 1.1.5.4). Catalysed by malate dehydrogenase (quinone): UIB01_03165, UIB01_04975.

Pyruvate oxidation, pyruvate => acetyl-CoA (module M00307, complete in this genome):
Step 1: Pyruvate + Thiamin diphosphate => 2-(alpha-Hydroxyethyl)thiamine diphosphate. Pyruvate + Thiamin diphosphate <=> 2-(alpha-Hydroxyethyl)thiamine diphosphate + CO2 (R00014, EC 1.2.4.1). Catalysed by pyruvate dehydrogenase E1 component subunit beta: UIB01_11350; pyruvate dehydrogenase E1 component: aceE (UIB01_01990).
Step 2: 2-(alpha-Hydroxyethyl)thiamine diphosphate + Enzyme N6-(lipoyl)lysine <=> [Dihydrolipoyllysine-residue acetyltransferase] S-acetyldihydrolipoyllysine + Thiamin diphosphate (R03270, EC 1.2.4.1). Catalysed by pyruvate dehydrogenase E1 component subunit beta: UIB01_11350; pyruvate dehydrogenase E1 component: aceE.
Step 3: [Dihydrolipoyllysine-residue acetyltransferase] S-acetyldihydrolipoyllysine <=> Acetyl-CoA + Enzyme N6-(dihydrolipoyl)lysine. Acetyl-CoA + Enzyme N6-(dihydrolipoyl)lysine <=> CoA + [Dihydrolipoyllysine-residue acetyltransferase] S-acetyldihydrolipoyllysine (R02569, EC 2.3.1.12). Catalysed by pyruvate dehydrogenase E2 component (dihydrolipoyllysine-residue acetyltransferase): UIB01_01985, UIB01_11345.
Alternative to steps 1-3: Pyruvate => Acetyl-CoA. Pyruvate + CoA + NAD+ <=> Acetyl-CoA + CO2 + NADH + H+ (R00209, EC 1.2.1.104). Catalysed by pyruvate dehydrogenase E1 component subunit beta: UIB01_11350; pyruvate dehydrogenase E1 component: aceE; dihydrolipoyl dehydrogenase: UIB01_12650; pyruvate dehydrogenase E2 component (dihydrolipoyllysine-residue acetyltransferase): UIB01_01985, UIB01_11345.
Step 4: Enzyme N6-(dihydrolipoyl)lysine <=> Enzyme N6-(lipoyl)lysine. Reaction R07618 (UIB01_12650), as in step 6 of module M00009.

Further reactions:
Oxaloacetate => Phosphoenolpyruvate. ATP + Oxaloacetate <=> ADP + Phosphoenolpyruvate + CO2 (R00341, EC 4.1.1.49). Catalysed by phosphoenolpyruvate carboxykinase (ATP): UIB01_20235.
Pyruvate => Oxaloacetate. ATP + Pyruvate + HCO3- <=> ADP + Orthophosphate + Oxaloacetate (R00344, EC 6.4.1.1). Catalysed by pyruvate carboxylase subunit A: UIB01_20865; pyruvate carboxylase subunit B: UIB01_20860.

Modules complete in this genome:
Citrate cycle, first carbon oxidation, oxaloacetate => 2-oxoglutarate (M00010)
Citrate cycle, second carbon oxidation, 2-oxoglutarate => oxaloacetate (M00011)
Gluconeogenesis, oxaloacetate => fructose-6P (M00003)
Citrate cycle (TCA cycle, Krebs cycle) (M00009)
Pyruvate oxidation, pyruvate => acetyl-CoA (M00307)
Methylcitrate cycle (M00982)
